Tetrahydrofolate interconversion in Laticauda laticaudata

Class: One-carbon metabolism. Proteins placed by automatic annotation (unreviewed entries).

Member: glycine hydroxymethyltransferase (EC 2.1.2.1). Genes: SHMT2 (A0A8C5RLR0), SHMT1 (A0A8C5SB17)
  (6R)-5,10-methylene-5,6,7,8-tetrahydrofolate + glycine + H2O = (6S)-5,6,7,8-tetrahydrofolate + L-serine [RHEA:15481]
Member: formate--tetrahydrofolate ligase (EC 6.3.4.3). Genes: MTHFD1 (A0A8C5SNC8)
  (6S)-5,6,7,8-tetrahydrofolate + formate + ATP = (6R)-10-formyltetrahydrofolate + ADP + phosphate [RHEA:20221]
Member: methenyltetrahydrofolate cyclohydrolase (EC 3.5.4.9); formate--tetrahydrofolate ligase (EC 6.3.4.3). Genes: MTHFD1 (A0A8C5SL12)
  (6R)-5,10-methenyltetrahydrofolate + H2O = (6R)-10-formyltetrahydrofolate + H(+) [RHEA:23700]
  (6S)-5,6,7,8-tetrahydrofolate + formate + ATP = (6R)-10-formyltetrahydrofolate + ADP + phosphate [RHEA:20221]
